# Tight junction - Etheostoma spectabile (orangethroat darter)
KEGG pathway esp04530
Organism: Etheostoma spectabile (orangethroat darter) (Eukaryotes > Animals > Fishes > other Teleostei)
Genes are placed on KEGG's reference pathway by orthology. The organism may not use every step.
Class: Cellular Processes > Cellular community - eukaryotes

Tight junctions (TJs) are essential for establishing a selectively permeable barrier to diffusion through the paracellular space between neighboring cells. TJs are composed of at least three types of transmembrane protein -occludin, claudin and junctional adhesion molecules (JAMs)- and a cytoplasmic 'plaque' consisting of many different proteins that form large complexes. These are proposed to be involved in junction assembly, barrier regulation, cell polarity, gene transcription, and other pathways.

Interactions and regulation (reference wiring, genes placed by orthology):
- Key: -> activation, -| inhibition, => induced expression, =| repressed expression, --- binding, -+- dissociation, ..> indirect effect, -/- lost interaction, ... state change.
- crb3a --- pard6b/pard6a/pard6gb; pals1a/pals1b
- pard6b/pard6a/pard6gb --- pals1a/pals1b; prkci/prkcz
- prkci/prkcz --- amot/amotl2a/116698630 [AMOTL]
- prkci/prkcz -> pard3ab/116672026 [PARD3]; llgl2/llgl1 (phosphorylation)
- amot/amotl2a/116698630 [AMOTL] -| arhgap17a/arhgap17b
- arhgap17a/arhgap17b -| cdc42 group (cdc42, cdc42l, 116692170 [CDC42], 116701833 [CDC42]); rac1/rac1b
- pard3ab/116672026 [PARD3] -| tiam1b/tiam1a
- tiam1b/tiam1a -> rac1/rac1b
- llgl2/llgl1 --- dlg1a; scrib
- pals1a/pals1b --- mpp4b/116686221 [MPP4]; mpdz/si:dkey-92j12.5
- mpdz/si:dkey-92j12.5 --- amot/amotl2a/116698630 [AMOTL]
- cdc42 group -> pard6b/pard6a/pard6gb
- ppp2cb group (ppp2cb, ppp2cab, ppp2r1bb, ppp2r2ca, ppp2r2ab, ppp2r2d, 116697222 [PPP2C], 116686804 [PPP2R2], 116696638 [PPP2R2], 116696823 [PPP2R2]) -| prkci/prkcz (dephosphorylation)
- nf2a/nf2b -| amot/amotl2a/116698630 [AMOTL]
- cldn11a group (cldn11a, cldn20, cldn23l, cldn10d, cldn15la, cldnf, cldnj, cldna, cldn8.2, cldn8.1, cldn5a, cldn26, cldn12, cldn34a, cldn10l2, cldn18, cldn1, cldnb, cldn29, cldn7, cldn2, cldn15b, cldn3c, cldn3d, cldn35, cldnk, cldni, cldn23.1, cldn15a, cldn7a, 116673843 [CLDN], 116673844 [CLDN], 116673850 [CLDN], 116673932 [CLDN], 116676292 [CLDN], 116676591 [CLDN], 116679292 [CLDN], 116686989 [CLDN], 116686994 [CLDN], 116686995 [CLDN], 116686996 [CLDN], 116686997 [CLDN], 116686998 [CLDN], 116687000 [CLDN], 116687066 [CLDN], 116695062 [CLDN], 116695598 [CLDN], 116696080 [CLDN], 116696128 [CLDN], 116697912 [CLDN], 116698390 [CLDN], 116698718 [CLDN], 116700374 [CLDN], 116700377 [CLDN], 116700378 [CLDN], 116700380 [CLDN], 116706815 [CLDN]) --- cldn11a group
- cldn11a group --- tjp3; pard3ab/116672026 [PARD3]; tjp1a/tjp1b
- tjp1a/tjp1b --- cgna; cgnl1/116693860 [CGNL1]
- cgna -> gata4
- cgna -| arhgef2a
- arhgef2a -> rhoca group (rhoca, rhoaa, rhoab, 116687703 [RHOA], 116692455 [RHOA])
- rhoca group -> gata4
- gata4 => cldn11a group
- cgnl1/116693860 [CGNL1] -| arhgef2a
- oclnb group (oclnb, oclna, 116675169 [OCLN], si:ch73-61d6.3, zgc:154006) --- oclnb group
- oclnb group --- pard3ab/116672026 [PARD3]; tjp1a/tjp1b
- f11r.1 group (f11r.1, jam2a, jam2b, jam3a, jam3b) --- f11r.1 group
- f11r.1 group --- pard3ab/116672026 [PARD3]; tjp1a/tjp1b
- popdc1 --- popdc1
- popdc1 --- tjp1a/tjp1b
- nedd4a/nedd4l ubiquitinates dlg3
- marveld3/si:ch211-191a24.4 --- marveld3/si:ch211-191a24.4
- cftr --- tjp1a/tjp1b; nherf1a/nherf1b
- nherf1a/nherf1b --- ezra group (ezra, ezrb, msna, 116673792 [RDX], 116697888 [RDX], 116676055 [MSN], 116696794 [MSN])
- ezra group --- actb1/actb2/116689954 [ACTB_G1]
- hspa4b/hspa4a -| tjp1a/tjp1b
- mapk9 group (mapk9, mapk10, mapk8a, 116671539 [JNK]) -> jun group (jun, june, 116677748 [JUN], 116698745 [JUN]) (phosphorylation)
- the complex of 116679825 [CDK4]/116687243 [CDK4] + sympk --- 116679825 [CDK4]/116687243 [CDK4]
- the complex of 116679825 [CDK4]/116687243 [CDK4] + sympk -> ccnd1/116694578 [CCND1]
- the complex of 116679825 [CDK4]/116687243 [CDK4] + sympk => pcna
- the complex of 116679825 [CDK4]/116687243 [CDK4] + sympk =| erbb2; runx1
- Calcium cation -> map3k5/si:ch211-1i11.3
- map3k5/si:ch211-1i11.3 -> map2k7
- map2k7 -> mapk9 group
- mapk9 group -> src/116687594 [SRC]
- src/116687594 [SRC] -> tjp1a/tjp1b; oclnb group (phosphorylation)
- prkcea/116705557 [PRKCE] -> ezra group (phosphorylation)
- tjp1a/tjp1b --- hcls1/cttn; vaspb/116673147 [VASP]
- cgna --- arhgef18b/arhgef18a
- arhgef18b/arhgef18a -> rhoca group
- rhoca group -> rock1/rock2a/116705871 [ROCK2]
- rock1/rock2a/116705871 [ROCK2] -> myl2a/116686662 [MYL2]/116689310 [MYL2]
- hcls1/cttn --- actr2 group (actr2, arpc5b, arpc4, arpc3, arpc1b, arpc1a, arpc2, zgc:101810, 116673892 [ACTR3], 116697845 [ACTR3], 116699669 [ARPC5], 116687761 [ARPC4], zgc:86896); actb1/actb2/116689954 [ACTB_G1]; whamm/wasa
- ppp2cb group -| oclnb group (dephosphorylation)
- the complex of actr2 group + actb1/actb2/116689954 [ACTB_G1] + whamm/wasa --- actr2 group
- rab13 -| prkacba/prkacbb/prkacaa
- prkacba/prkacbb/prkacaa -> vaspb/116673147 [VASP] (phosphorylation)
- igsf5b/igsf5a --- igsf5b/igsf5a
- igsf5b/igsf5a --- magi1b/116693150 [AIP3]
- magi1b/116693150 [AIP3] --- synpo; actn1/actn4
- actn1/actn4 --- micall2b/micall2a
- micall2b/micall2a --- rab8a/rab8b/116698592 [RAB8A]; rab13
- prkci/prkcz -| epb41l4b (phosphorylation)
- prkci/prkcz --- pard6b/pard6a/pard6gb
- prkci/prkcz -> stk11 (phosphorylation)
- epb41l4b -> arhgef18b/arhgef18a
- stk11 -> prkaa2 group (prkaa2, prkaa1, prkab1b, prkab2, prkab1a, prkag3a, prkag1, prkag3b, 116698656 [PRKAG]) (phosphorylation)
- stk11 -> arhgef18b/arhgef18a
- prkaa2 group -> myl2a/116686662 [MYL2]/116689310 [MYL2] (phosphorylation, indirect effect)
- myl2a/116686662 [MYL2]/116689310 [MYL2] -> myh10 group (myh10, myh11a, myh9, myh9a, myl6, myl9b, myl12.1, myl12.2, 116702948 [MYH9s], 116703510 [MYH9s], zgc:153867)
- actb1/actb2/116689954 [ACTB_G1] --- synpo; actn1/actn4
- marveld2b/marveld2l/marveld2a --- marveld2b/marveld2l/marveld2a
- marveld2b/marveld2l/marveld2a --- tjp1a/tjp1b; tuba5 group (tuba5, tuba8l3, 116671435 [TUBA], 116671438 [TUBA], 116673929 [TUBA], 116674218 [TUBA], 116674221 [TUBA], 116689941 [TUBA], 116691965 [TUBA], 116693285 [TUBA], 116693286 [TUBA], 116693287 [TUBA], 116697695 [TUBA])
- tuba5 group -> cdc42 group
- cdc42 group -> whamm/wasa
- whamm/wasa --- actr2 group; actb1/actb2/116689954 [ACTB_G1]
- actr2 group --- actb1/actb2/116689954 [ACTB_G1]
- tjp1a/tjp1b --- tuba5 group
- f11r.1 --- f11r.1
- f11r.1 --- afdnb/afdna
- afdnb/afdna --- tjp1a group (tjp1a, tjp1b, tjp2b, tjp2a); rap1aa/116688344 [RAP1A]
- rap1aa/116688344 [RAP1A] -> itgb1a/116698833 [ITGB1] (indirect effect)
- tjp1a group --- rapgef2b
- rapgef2b -> rap2c
- rap2c -| rhoca group
- f11r.1 --- rapgef6; tjp1a group
- rapgef6 -> rap1aa/116688344 [RAP1A]

Genes:
- pals1a (116669960): MAGUK p55 subfamily member 5-A-like [K06091]
- myh10 (116670305): myosin-10-like isoform X1 [K10352]
- afdnb (116670334): afadin [K05702]
- ppp2r2ca (116670454): serine/threonine-protein phosphatase 2A regulatory subunit B [K04354]
- cldn11a (116670463): claudin-11-like [K06087]
- cldn20 (116670500): claudin-20 [K06087]
- actn1 (116670542): alpha-actinin-1 [K05699]
- cldn23l (116670559): claudin-23-like [K06087]
- rock2a (116670634): rho-associated protein kinase 2 isoform X1 [K17388; EC 2.7.11.39]
- rac1 (116670942): ras-related C3 botulinum toxin substrate 1 [K04392]
- llgl2 (116671032): LLGL scribble cell polarity complex component 2 isoform X1 [K06094]
- erbb2 (116671269): receptor tyrosine-protein kinase erbB-2 isoform X1 [K05083; EC 2.7.10.1]
- 116671435: tubulin alpha-1B chain-like isoform X1 [K07374]
- 116671438: tubulin alpha-1B chain-like [K07374]
- nherf1a (116671477): sodium/hydrogen exchange regulatory cofactor NHE-RF1 [K13365]
- 116671539: mitogen-activated protein kinase 8 [K04440; EC 2.7.11.24]
- prkcea (116671724): protein kinase C epsilon type [K18050; EC 2.7.11.13]
- arhgap17a (116671817): rho GTPase-activating protein 17-like isoform X1 [K20638]
- 116672026: partitioning defective protein 3 [K04237]
- itgb1a (116672030): integrin beta-1 isoform X1 [K05719]
- scrib (116672289): protein scribble homolog isoform X1 [K16175]
- myl12.1 (116672459): myosin regulatory light polypeptide 9 [K12757]
- 116673147: vasodilator-stimulated phosphoprotein-like isoform X1 [K06274]
- hcls1 (116673287): src substrate cortactin-like isoform X1 [K06106]
- 116673792: LOW QUALITY PROTEIN: radixin-like [K05762]
- 116673843: claudin-10-like [K06087]
- 116673844: claudin-10-like [K06087]
- cldn10d (116673848): claudin-10-like [K06087]
- 116673850: claudin-10-like isoform X1 [K06087]
- 116673892: actin-related protein 3 [K18584]
- 116673929: tubulin alpha-1C chain-like [K07374]
- 116673932: claudin-34-like [K06087]
- jam2a (116673942): junctional adhesion molecule B isoform X1 [K06735]
- mpp4b (116674067): LOW QUALITY PROTEIN: MAGUK p55 subfamily member 4-like [K21109]
- arpc2 (116674147): actin-related protein 2/3 complex subunit 2 [K05758]
- 116674218: tubulin alpha chain-like [K07374]
- 116674221: tubulin alpha-1A chain-like [K07374]
- prkag3a (116674234): 5'-AMP-activated protein kinase, regulatory gamma subunit [K07200]
- 116675169: occludin [K06088]
- actn4 (116675778): alpha-actinin-4 isoform X1 [K05699]
- tjp1a (116675814): tight junction protein 1 [K05701]
- 116676055: LOW QUALITY PROTEIN: moesin-like [K05763]
- 116676292: claudin-10-like [K06087]
- 116676591: claudin-14-like [K06087]
- runx1 (116677658): runt-related transcription factor 1-like isoform X1 [K08367]
- 116677748: transcription factor AP-1-like [K04448]
- cldn15la (116677791): claudin-15-like [K06087]
- 116679292: claudin-11-like [K06087]
- 116679825: cyclin-dependent kinase 4-like [K02089; EC 2.7.11.22]
- vaspb (116679987): vasodilator-stimulated phosphoprotein isoform X1 [K06274]
- igsf5b (116683879): junctional adhesion molecule 4 [K06786]
- jam3a (116684696): junctional adhesion molecule C [K06785]
- cttn (116685812): src substrate cortactin isoform X1 [K06106]
- ezra (116686097): ezrin-like [K08007]
- 116686221: MAGUK p55 subfamily member 4-like [K21109]
- oclnb (116686292): occludin [K06088]
- marveld2b (116686294): MARVEL domain-containing protein 2-like [K17291]
- 116686662: myosin regulatory light chain 2 [K10351]
- 116686804: serine/threonine-protein phosphatase 2A regulatory subunit B [K04354]
- amot (116686856): angiomotin [K16819]
- 116686989: claudin-4-like [K06087]
- cldnf (116686990): claudin-4-like [K06087]
- 116686994: claudin-9-like [K06087]
- 116686995: claudin-4-like [K06087]
- 116686996: claudin-3-like [K06087]
- 116686997: claudin-3-like [K06087]
- 116686998: claudin-4-like [K06087]
- cldnj (116686999): claudin-4-like [K06087]
- 116687000: claudin-4-like [K06087]
- cldna (116687002): claudin-4-like [K06087]
- tiam1b (116687057): T-lymphoma invasion and metastasis-inducing protein 1-like isoform X1 [K05731]
- cldn8.2 (116687063): claudin-8-like [K06087]
- cldn8.1 (116687065): claudin-8-like [K06087]
- 116687066: claudin-4-like [K06087]
- ppp2r1bb (116687132): serine/threonine-protein phosphatase 2A 65 kDa regulatory subunit A beta isoform [K03456]
- 116687243: cyclin-dependent kinase 4-like [K02089; EC 2.7.11.22]
- myl2a (116687400): myosin regulatory light chain 2 [K10351]
- whamm (116687454): WASP homolog-associated protein with actin, membranes and microtubules [K20479]
- 116687594: proto-oncogene tyrosine-protein kinase Src-like isoform X1 [K05704; EC 2.7.10.2]
- 116687621: voltage-dependent calcium channel L type alpha-1D [K04851]
- 116687703: rho-related GTP-binding protein RhoA-B [K04513]
- 116687761: actin-related protein 2/3 complex subunit 4 [K05755]
- myl9b (116688064): myosin regulatory light polypeptide 9 [K12755]
- marveld3 (116688141): MARVEL domain-containing protein 3 [K21099]
- rhoca (116688259): rho-related GTP-binding protein RhoA-D isoform X1 [K04513]
- cdc42 (116688288): cell division control protein 42 homolog isoform X1 [K04393]
- 116688344: Ras-related protein Rap-1A [K04353]
- prkag1 (116688407): 5'-AMP-activated protein kinase subunit gamma-1 isoform X1 [K07200]
- arpc4 (116688418): actin-related protein 2/3 complex subunit 4-like [K05755]
- myl6 (116688423): myosin light polypeptide 6 [K12751]
- magi1b (116688650): membrane-associated guanylate kinase, WW and PDZ domain-containing protein 1 isoform X1 [K05631]
- nedd4a (116688918): E3 ubiquitin-protein ligase NEDD4 isoform X1 [K10591; EC 2.3.2.26]
- prkag3b (116689072): 5'-AMP-activated protein kinase, regulatory gamma subunit [K07200]
- 116689310: myosin regulatory light chain 2 [K10351]
- pcna (116689452): proliferating cell nuclear antigen [K04802]
- cldn5a (116689746): claudin-5 [K06087]
- cldn26 (116689802): putative claudin-24 [K06087]
- tjp2b (116689879): tight junction protein 2 [K06098]
- 116689941: tubulin alpha-1C chain-like isoform X1 [K07374]
- 116689954: actin, non-muscle 6.2 [K05692]
- ppp2cb (116689965): serine/threonine-protein phosphatase 2A catalytic subunit beta isoform [K04382; EC 3.1.3.16]
- nf2a (116690130): merlin [K16684]
- prkab1b (116690406): 5'-AMP-activated protein kinase, regulatory beta subunit [K07199]
- si:ch211-1i11.3 (116690444): mitogen-activated protein kinase kinase kinase 5-like [K04426; EC 2.7.11.25]
- cgna (116690872): cingulin [K06102]
- cdc42l (116691327): cell division control protein 42 homolog [K04393]
- rab13 (116691353): ras-related protein Rab-13 [K06109]
- epb41l4b (116691665): band 4.1-like protein 4B isoform X1 [K21111]
- cldn12 (116691674): claudin-12 [K06087]
- rhoaa (116691940): rho-related GTP-binding protein RhoA-C [K04513]
- 116691965: tubulin alpha chain [K07374]
- rhoab (116692018): rho-related GTP-binding protein RhoA-B-like [K04513]
- tuba5 (116692072): tubulin alpha-8 chain-like isoform X1 [K07374]
- rap1aa (116692093): Ras-related protein Rap-1A [K04353]
- 116692170: cell division control protein 42 homolog isoform X1 [K04393]
- wasa (116692383): LOW QUALITY PROTEIN: wiskott-Aldrich syndrome protein [K05747]
- 116692455: rho-related GTP-binding protein RhoA-C-like isoform X1 [K04513]
- zgc:153867 (116692551): myosin light polypeptide 6 isoform X1 [K12751]
- pard6b (116692610): partitioning defective 6 homolog beta [K06093]
- src (116692732): LOW QUALITY PROTEIN: proto-oncogene tyrosine-protein kinase Src-like [K05704; EC 2.7.10.2]
- cacna1db (116692928): voltage-dependent calcium channel L type alpha-1D [K04851]
- 116693150: atrophin-1 interacting protein 3 (BAI1-associated protein 1) [K05631]
- prkcz (116693186): protein kinase C zeta type isoform X1 [K18952; EC 2.7.11.13]
- 116693285: tubulin alpha-1B chain isoform X1 [K07374]
- 116693286: tubulin alpha chain-like [K07374]
- 116693287: tubulin alpha-1B chain-like isoform X1 [K07374]
- cftr (116693709): cystic fibrosis transmembrane conductance regulator [K05031; EC 5.6.1.6]
- cgnl1 (116693833): cingulin-like protein 1 isoform X1 [K21110]
- tjp1b (116693851): tight junction protein 1 [K05701]
- 116693860: cingulin-like protein 1 [K21110]
- pard6a (116694572): partitioning defective protein 6 [K06093]
- 116694578: G1/S-specific cyclin-D1 [K04503]
- rab8b (116694792): ras-related protein Rab-8B [K07902]
- prkaa2 (116694938): 5'-AMP-activated protein kinase catalytic subunit alpha-2 [K07198; EC 2.7.11.31]
- arpc5b (116694979): actin-related protein 2/3 complex subunit 5 [K05754]
- arpc1b (116695030): actin-related protein 2/3 complex subunit 1B-B-like [K05757]
- arpc1a (116695039): actin-related protein 2/3 complex subunit 1A [K05757]
- 116695062: claudin-18-like isoform X1 [K06087]
- rab8a (116695139): ras-related protein Rab-8A [K07901]
- jun (116695201): transcription factor AP-1-like [K04448]
- si:ch211-191a24.4 (116695247): MARVEL domain-containing protein 3 [K21099]
- si:ch73-61d6.3 (116695320): occludin [K06088]
- myh11a (116695388): myosin-11-like isoform X1 [K10352]
- 116695598: putative claudin-24 [K06087]
- prkacba (116695686): cAMP-dependent protein kinase catalytic subunit beta isoform X1 [K04345; EC 2.7.11.11]
- amotl2a (116695789): angiomotin-like protein 2 isoform X1 [K06104]
- dlg1a (116695964): disks large protein 1 [K12076]
- arhgef18b (116695990): rho guanine nucleotide exchange factor 18-like isoform X1 [K21066]
- cldn34a (116696077): claudin-34-like [K06087]
- 116696080: putative claudin-24 [K06087]
- 116696128: claudin-19-like [K06087]
- tjp3 (116696252): tight junction protein 3 [K06097]
- rapgef2b (116696435): rap guanine nucleotide exchange factor 2 isoform X1 [K08018]
- 116696638: serine/threonine-protein phosphatase 2A regulatory subunit B [K04354]
- 116696794: moesin-like isoform X1 [K05763]
- 116696823: serine/threonine-protein phosphatase 2A regulatory subunit B [K04354]
- rap2c (116697119): ras-related protein Rap-2c [K07839]
- hspa4b (116697159): heat shock 70kDa protein 4 [K09489]
- 116697222: serine/threonine-protein phosphatase 2A catalytic subunit alpha isoform-like [K04382; EC 3.1.3.16]
- dlg3 (116697250): disks large homolog 3 isoform X1 [K21098]
- micall2b (116697265): MICAL-like protein 1 isoform X1 [K21068]
- synpo (116697358): LOW QUALITY PROTEIN: synaptopodin [K21112]
- mapk9 (116697416): mitogen-activated protein kinase 9-like [K04440; EC 2.7.11.24]
- tuba8l3 (116697694): tubulin alpha chain [K07374]
- 116697695: tubulin alpha chain-like [K07374]
- jam2b (116697785): junctional adhesion molecule 2 [K06735]
- 116697845: actin-related protein 3-like [K18584]
- 116697888: radixin [K05762]
- cldn10l2 (116697910): claudin-10-like [K06087]
- 116697912: claudin-10-like isoform X1 [K06087]
- sympk (116698001): symplekin isoform X1 [K06100]
- 116698390: claudin-14-like [K06087]
- popdc1 (116698481): blood vessel epicardial substance isoform X1 [K21108]
- myl12.2 (116698538): myosin regulatory light chain 2, smooth muscle minor isoform-like [K12757]
- 116698592: ras-related protein Rab-8A-like [K07901]
- rock1 (116698610): rho-associated protein kinase 1 [K04514; EC 2.7.11.39]
- 116698630: angiomotin like [K06104]
- 116698656: 5'-AMP-activated protein kinase, regulatory gamma subunit [K07200]
- prkacbb (116698669): cAMP-dependent protein kinase catalytic subunit beta isoform X1 [K04345; EC 2.7.11.11]
- arhgef18a (116698704): LOW QUALITY PROTEIN: rho guanine nucleotide exchange factor 18-like [K21066]
- prkci (116698707): protein kinase C iota type [K06069; EC 2.7.11.13]
- 116698718: claudin-9-like [K06087]
- 116698745: transcription factor AP-1-like [K04448]
- 116698833: integrin beta-1-like isoform X1 [K05719]
- cldn18 (116699061): claudin-18-like [K06087]
- zgc:154006 (116699073): occludin [K06088]
- prkab2 (116699515): 5'-AMP-activated protein kinase, regulatory beta subunit [K07199]
- stk11 (116699531): serine/threonine-protein kinase STK11 isoform X1 [K07298; EC 2.7.11.1]
- marveld2l (116699539): MARVEL domain-containing protein 2-like [K17291]
- cldn1 (116699617): claudin-1-like [K06087]
- 116699669: actin-related protein 2/3 complex subunit 5-like [K05754]
- pard3ab (116699792): partitioning defective protein 3 [K04237]
- rapgef6 (116699986): Rap guanine nucleotide exchange factor 6 [K08020]
- tiam1a (116700092): T-lymphoma invasion and metastasis-inducing protein 1-like isoform X1 [K05731]
- jam3b (116700157): junctional adhesion molecule 3 [K06785]
- msna (116700176): moesin [K05763]
- ppp2cab (116700179): serine/threonine-protein phosphatase 2A catalytic subunit alpha isoform [K04382; EC 3.1.3.16]
- 116700374: claudin-4-like [K06087]
- cldnb (116700376): claudin-4-like [K06087]
- 116700377: claudin-4-like [K06087]
- 116700378: claudin-like protein ZF-A89 [K06087]
- cldn29 (116700379): claudin-4-like [K06087]
- 116700380: claudin-4-like [K06087]
- hspa4a (116700407): heat shock 70kDa protein 4 [K09489]
- cldn7 (116700419): claudin-7 [K06087]
- dlg2 (116700432): discs large protein 2 [K12075]
- nf2b (116700500): merlin [K16684]
- cldn2 (116700577): claudin-9-like [K06087]
- f11r.1 (116700636): junctional adhesion molecule 1 [K06089]
- cldn15b (116700642): claudin-15-like [K06087]
- cldn3c (116700839): claudin-4-like [K06087]
- cldn3d (116700915): claudin-4-like [K06087]
- igsf5a (116701065): immunoglobulin superfamily member 5 isoform X1 [K06786]
- cldn35 (116701183): claudin-4-like [K06087]
- pard6gb (116701357): partitioning defective protein 6 [K06093]
- actb1 (116701733): actin, cytoplasmic 2 [K05692]
- 116701833: cell division control protein 42 homolog [K04393]
- arhgef2a (116702081): rho guanine nucleotide exchange factor 2 isoform X1 [K12791]
- llgl1 (116702323): lethal(2) giant larvae protein homolog 1 isoform X1 [K06094]
- si:dkey-92j12.5 (116702427): multiple PDZ domain protein [K06095]
- rac1b (116702491): ras-related C3 botulinum toxin substrate 1-like [K04392]
- arhgap17b (116702505): LOW QUALITY PROTEIN: rho GTPase-activating protein 17-like [K20638]
- cldnk (116702560): claudin-4-like [K06087]
- zgc:86896 (116702588): actin-related protein 2/3 complex subunit 1A-A-like [K05757]
- myh9 (116702842): myosin-9 [K10352]
- 116702948: myosin-11-like isoform X1 [K10352]
- ccnd1 (116703178): G1/S-specific cyclin-D1 [K04503]
- actb2 (116703193): actin, cytoplasmic 1 [K05692]
- cldni (116703318): claudin-4-like [K06087]
- micall2a (116703379): MICAL-like protein 2 [K21068]
- 116703510: myosin-10 isoform X1 [K10352]
- prkacaa (116703683): cAMP-dependent protein kinase catalytic subunit alpha isoform X1 [K04345; EC 2.7.11.11]
- crb3a (116703700): protein crumbs homolog 3 isoform X1 [K06090]
- nherf1b (116703751): sodium/hydrogen exchange regulatory cofactor NHE-RF1 [K13365]
- tjp2a (116703858): tight junction protein 2 [K06098]
- mapk10 (116703876): mitogen-activated protein kinase 10 isoform X1 [K04440; EC 2.7.11.24]
- marveld2a (116704002): MARVEL domain-containing protein 2-like [K17291]
- june (116704060): transcription factor AP-1-like [K04448]
- prkab1a (116704102): 5'-AMP-activated protein kinase subunit beta-1 [K07199]
- ppp2r2ab (116704351): serine/threonine-protein phosphatase 2A regulatory subunit B [K04354]
- oclna (116704406): occludin [K06088]
- nedd4l (116704410): E3 ubiquitin-protein ligase NEDD4-like isoform X1 [K13305; EC 2.3.2.26]
- prkaa1 (116704511): 5'-AMP-activated protein kinase catalytic subunit alpha-1 isoform X1 [K07198; EC 2.7.11.31]
- arpc3 (116704553): actin-related protein 2/3 complex subunit 3 [K05756]
- cldn23.1 (116704673): claudin-23-like [K06087]
- ppp2r2d (116704979): serine/threonine-protein phosphatase 2A 55 kDa regulatory subunit B delta isoform [K04354]
- actr2 (116705039): actin-related protein 2 [K17260]
- mapk8a (116705432): mitogen-activated protein kinase 8-like isoform X1 [K04440; EC 2.7.11.24]
- myh9a (116705541): myosin-9-like isoform X1 [K10352]
- map2k7 (116705548): dual specificity mitogen-activated protein kinase kinase 7 isoform X1 [K04431; EC 2.7.12.2]
- 116705557: protein kinase C epsilon type-like isoform X1 [K18050; EC 2.7.11.13]
- 116705871: rho-associated protein kinase 2-like isoform X1 [K17388; EC 2.7.11.39]
- pals1b (116706044): MAGUK p55 subfamily member 5 isoform X1 [K06091]
- ezrb (116706084): ezrin [K08007]
- afdna (116706300): LOW QUALITY PROTEIN: afadin [K05702]
- gata4 (116706538): transcription factor GATA-4 [K09183]
- map3k5 (116706745): mitogen-activated protein kinase kinase kinase 5 isoform X1 [K04426; EC 2.7.11.25]
- 116706815: claudin-20-like [K06087]
- cldn15a (116706891): claudin-15 [K06087]
- mpdz (116706958): multiple PDZ domain protein isoform X1 [K06095]
- zgc:101810 (116707305): actin-related protein 2-like [K17260]
- cldn7a (116707411): claudin-7-A [K06087]

Compounds on the reference map, across all species:
Calcium cation

Related pathways:
- Adherens junction; Regulation of actin cytoskeleton
